One subsystem of EMBL GEMs Clostridium collagenovorans DSM 3089, a genome-scale metabolic model of Clostridium collagenovorans DSM 3089: 4 reactions and 4 genes.
The model file names no subsystems; reactions are grouped by the subsystem or pathway that their identifiers have in BiGG, VMH, KEGG or MetaCyc, so a group may be only a fragment of its pathway.

reaction | equation | compartment | EC | gene rule | PMID
Malic enzyme (NAD) | L-Malate + NAD+ → CO2 + NADH + Pyruvate | cytosol | 1.1.1.39 | WP_072831359.1 | -
Malic enzyme (NADP) | L-Malate + NADP+ → CO2 + NADPH + Pyruvate | cytosol | 1.1.1.40 | WP_072831359.1 or WP_072832468.1 | -
Inorganic diphosphatase | H2O + Diphosphate → H+ + 2 Phosphate | cytosol | 3.6.1.1 | WP_072829510.1 | -
Phosphoenolpyruvate carboxykinase | ATP + Oxaloacetate → ADP + CO2 + Phosphoenolpyruvate | cytosol | 4.1.1.49 | WP_072831306.1 | -

Genes: WP_072831359.1, WP_072832468.1, WP_072829510.1, WP_072831306.1

Subsystem: Anaplerotic Reactions